Pentose and glucuronate interconversions - Eurypyga helias (sunbittern)
KEGG pathway ehs00040
Organism: Eurypyga helias (sunbittern) (Eukaryotes > Animals > Birds > other Neoaves)
Projected from a reference pathway through KEGG orthologs, so not all of it need apply to this organism.
Class: Metabolism > Carbohydrate metabolism

Glucuronate pathway (uronate pathway) (module M00014, partly present):
(1) UDP-glucose <=> UDP-glucuronate. UDP-glucose + H2O + 2 NAD+ <=> UDP-glucuronate + 2 NADH + 2 H+ (R00286, EC 1.1.1.22). Catalysed by UDPglucose 6-dehydrogenase: UGDH (104502788).
(2) UDP-glucuronate <=> beta-D-Glucuronoside. UDP-glucuronate + ROH <=> UDP + beta-D-Glucuronoside (R01383, EC 2.4.1.17). Catalysed by glucuronosyltransferase: 104508294, 104509063, 104509064, 104509067.
(3) beta-D-Glucuronoside => D-Glucuronate. H2O + beta-D-Glucuronoside <=> D-Glucuronate + Alcohol (R01478, EC 3.2.1.31). Catalysed by klotho: KL (104516058).
(4) D-Glucuronate <=> L-Gulonate. L-Gulonate + NADP+ <=> D-Glucuronate + NADPH + H+ (R01481, EC 1.1.1.2). Catalysed by alcohol dehydrogenase (NADP+): AKR1A1 (104503825).
(5) L-Gulonate <=> 3-Dehydro-L-gulonate. L-Gulonate + NAD+ <=> 3-Dehydro-L-gulonate + NADH + H+ (R02640, EC 1.1.1.45). Catalysed by L-gulonate 3-dehydrogenase: CRYL1 (104502671).
(6) 3-Dehydro-L-gulonate <=> L-Xylulose. Reaction R01905. No gene is listed for this step.
(7) L-Xylulose <=> Xylitol. Reaction R01904. No gene is listed for this step.
(8) Xylitol <=> D-Xylulose. Xylitol + NAD+ <=> D-Xylulose + NADH + H+ (R01896, EC 1.1.1.14). Catalysed by L-iditol 2-dehydrogenase: 104503482.
(9) D-Xylulose <=> D-Xylulose 5-phosphate. Reaction R01639. No gene is listed for this step.

Further reactions:
* D-Glucose 1-phosphate => UDP-glucose. UTP + D-Glucose 1-phosphate <=> Diphosphate + UDP-glucose (R00289, EC 2.7.7.9). Catalysed by UTP--glucose-1-phosphate uridylyltransferase: UGP2 (104510539).
* Xylitol <=> D-Xylose. Xylitol + NADP+ <=> D-Xylose + NADPH + H+ (R01431, EC 1.1.1.21). Catalysed by aldehyde reductase: 104502953, 104503450, 104504983, 104507533.
* D-Ribulose 5-phosphate <=> D-Xylulose 5-phosphate (R01529, EC 5.1.3.1). Catalysed by ribulose-phosphate 3-epimerase: RPE (104507835).
* L-Arabitol <=> L-Arabinose. L-Arabitol + NAD+ <=> L-Arabinose + NADH + H+ (R01758, EC 1.1.1.21). Catalysed by aldehyde reductase: 104502953, 104503450, 104504983, 104507533.
* L-Arabitol <=> L-Arabinose. L-Arabitol + NADP+ <=> L-Arabinose + NADPH + H+ (R01759, EC 1.1.1.21). Catalysed by aldehyde reductase: 104502953, 104503450, 104504983, 104507533.
* D-Ribitol 5-phosphate <=> CDP-ribitol. CTP + D-Ribitol 5-phosphate <=> Diphosphate + CDP-ribitol (R02921, EC 2.7.7.40). Catalysed by D-ribitol-5-phosphate cytidylyltransferase: 104506607.
